EMBL GEMs Mycoplasma anseris ATCC 49234: Cofactor and Prosthetic Group Biosynthesis
Organism: Mycoplasma anseris ATCC 49234
30 reactions and 8 genes.
The model file names no subsystems; reactions are grouped by the subsystem or pathway that their identifiers have in BiGG, VMH, KEGG or MetaCyc, so a group may be only a fragment of its pathway.

reaction | equation | compartment | EC | gene rule | PMID
DHFR: Dihydrofolate reductase | 7,8-Dihydrofolate + H+ + NADPH <-> NADP+ + 5,6,7,8-Tetrahydrofolate | cytosol | 1.5.1.3 | - | -
DMATT: Dimethylallyltranstransferase | Dimethylallyl diphosphate + Isopentenyl diphosphate -> Geranyl diphosphate + Diphosphate | cytosol | 2.5.1.1 | - | -
GRTT: Geranyltranstransferase | Geranyl diphosphate + Isopentenyl diphosphate -> Farnesyl diphosphate + Diphosphate | cytosol | 2.5.1.10 | - | -
OCTDPS: Octaprenyl pyrophosphate synthase | Farnesyl diphosphate + 5 Isopentenyl diphosphate -> All-trans-Octaprenyl diphosphate + 5 Diphosphate | cytosol | 2.5.1.90 | - | -
DHNAOT: 1,4-dihydroxy-2-naphthoate octaprenyltransferase | 1,4-Dihydroxy-2-naphthoate + All-trans-Octaprenyl diphosphate -> 2-Demethylmenaquinone 8 + CO2 + H+ + Diphosphate | cytosol | - | - | -
AMMQT8_2: S-adenosylmethione:2-demethylmenaquinone methyltransferase | 2-Demethylmenaquinone 8 + S-Adenosyl-L-methionine -> S-Adenosyl-L-homocysteine + H+ + Menaquinone 8 | cytosol | - | - | -
E4PD: Erythrose 4-phosphate dehydrogenase | D-Erythrose 4-phosphate + H2O + NAD+ <-> 4-Phospho-D-erythronate + 2 H+ + NADH | cytosol | 1.2.1.72 | - | -
PERD: Erythronate 4-phosphate (4per) dehydrogenase | 4-Phospho-D-erythronate + NAD+ <-> H+ + NADH + 2-Oxo-3-hydroxy-4-phosphobutanoate | cytosol | 1.1.1.290 | - | -
OHPBAT: O-Phospho-4-hydroxy-L-threonine:2-oxoglutarate aminotransferase | L-Glutamate + 2-Oxo-3-hydroxy-4-phosphobutanoate <-> 2-Oxoglutarate + O-Phospho-4-hydroxy-L-threonine | cytosol | 2.6.1.52 | - | -
PDX5PS: Pyridoxine 5'-phosphate synthase | 1-deoxy-D-xylulose 5-phosphate + NAD+ + O-Phospho-4-hydroxy-L-threonine -> CO2 + H+ + 2 H2O + NADH + Pyridoxine 5'-phosphate + Phosphate | cytosol | - | - | -
PDXPP: Pyridoxine 5-phosphate phosphatase | H2O + Pyridoxine 5'-phosphate -> Phosphate + Pyridoxine | cytosol | 3.1.3.74 | WP_033178820.1 | -
NADDP: NAD diphosphatase | H2O + NAD+ -> AMP + 2 H+ + NMN | cytosol | 3.6.1.9 | WP_033178849.1 | -
NMNAT: Nicotinamide-nucleotide adenylyltransferase | ATP + H+ + NMN -> NAD+ + Diphosphate | cytosol | 2.7.7.18 | WP_033178924.1 | -
NMNDA: Nicotinamide-nucleotide amidase | H2O + NMN -> Ammonium + Nicotinate D-ribonucleotide | cytosol | 3.5.1.42 | - | -
NADS1: NAD synthase (nh3) | ATP + Deamino-NAD+ + Ammonium -> AMP + H+ + NAD+ + Diphosphate | cytosol | 6.3.1.5 | WP_052169656.1 | -
NPHS: Naphthoate synthase | O-Succinylbenzoyl-CoA -> CoA + 1,4-Dihydroxy-2-naphthoate | cytosol | 4.1.3.36 | - | -
RBFK: Riboflavin kinase | ATP + Riboflavin -> ADP + FMN + H+ | cytosol | 2.7.1.26 | WP_033178687.1 | -
FMNAT: FMN adenylyltransferase | ATP + FMN + H+ -> FAD + Diphosphate | cytosol | 2.7.7.2 | WP_033178687.1 | -
TMK: Thiamine kinase | ATP + Thiamin -> ADP + H+ + Thiamin monophosphate | cytosol | 2.7.1.89 | WP_052169639.1 | -
TMPK: Thiamine-phosphate kinase | ATP + Thiamin monophosphate -> ADP + Thiamine diphosphate | cytosol | 2.7.4.16 | - | -
ALATA_D2: D-alanine transaminase | D-Alanine + Pyridoxal 5'-phosphate -> Pyridoxamine 5'-phosphate + Pyruvate | cytosol | - | WP_033178477.1 | -
HYPOE: Hypothetical enyme | H2O + Pyridoxamine 5'-phosphate -> Phosphate + Pyridoxamine | cytosol | 3.1.3.74 | - | -
DXPS: 1-deoxy-D-xylulose 5-phosphate synthase | Glyceraldehyde 3-phosphate + H+ + Pyruvate -> CO2 + 1-deoxy-D-xylulose 5-phosphate | cytosol | 2.2.1.7 | - | -
DXPRIi: 1-deoxy-D-xylulose reductoisomerase | 1-deoxy-D-xylulose 5-phosphate + H+ + NADPH -> 2-C-methyl-D-erythritol 4-phosphate + NADP+ | cytosol | 1.1.1.267 | - | -
MEPCT: 2-C-methyl-D-erythritol 4-phosphate cytidylyltransferase | 2-C-methyl-D-erythritol 4-phosphate + CTP + H+ -> 4-(cytidine 5'-diphospho)-2-C-methyl-D-erythritol + Diphosphate | cytosol | 2.7.7.60 | - | -
CDPMEK: 4-(cytidine 5'-diphospho)-2-C-methyl-D-erythritol kinase | 4-(cytidine 5'-diphospho)-2-C-methyl-D-erythritol + ATP -> 2-phospho-4-(cytidine 5'-diphospho)-2-C-methyl-D-erythritol + ADP + H+ | cytosol | 2.7.1.148 | - | -
MECDPS: 2-C-methyl-D-erythritol 2,4-cyclodiphosphate synthase | 2-phospho-4-(cytidine 5'-diphospho)-2-C-methyl-D-erythritol -> 2-C-methyl-D-erythritol 2,4-cyclodiphosphate + CMP | cytosol | 4.6.1.12 | - | -
ALATA_L2: Alanine transaminase | L-Alanine + Pyridoxal 5'-phosphate -> Pyridoxamine 5'-phosphate + Pyruvate | cytosol | - | WP_033178477.1 | -
PYDXK: Pyridoxal kinase | ATP + Pyridoxal -> ADP + H+ + Pyridoxal 5'-phosphate | cytosol | 2.7.1.35 | - | -
PYDXPP: Pyridoxal 5-phosphate phosphatase | H2O + Pyridoxal 5'-phosphate -> Phosphate + Pyridoxal | cytosol | 3.1.3.74 | WP_033178671.1 or WP_033178820.1 | -

Genes: WP_033178477.1, WP_033178687.1, WP_033178849.1, WP_052169656.1, WP_033178924.1, WP_033178820.1, WP_033178671.1, WP_052169639.1